Pathway: Pantothenate and CoA biosynthesis - Spongiibacter taiwanensis
KEGG pathway staw00770
Organism: Spongiibacter taiwanensis (Prokaryotes > Bacteria > other Gammaproteobacteria > Spongiibacter)
Derived from the reference map by orthology, which does not show that the pathway is active here.
Class: Metabolism > Metabolism of cofactors and vitamins

## Pantothenate biosynthesis, valine/L-aspartate => pantothenate (module M00119, complete in this genome)
1) L-Valine <=> 3-Methyl-2-oxobutanoic acid. L-Valine + 2-Oxoglutarate <=> 3-Methyl-2-oxobutanoic acid + L-Glutamate (R01214, EC 2.6.1.42). Catalysed by branched-chain amino acid aminotransferase: NCG89_08730.
2) 3-Methyl-2-oxobutanoic acid => 2-Dehydropantoate. 5,10-Methylenetetrahydrofolate + 3-Methyl-2-oxobutanoic acid + H2O <=> Tetrahydrofolate + 2-Dehydropantoate (R01226, EC 2.1.2.11). Catalysed by 3-methyl-2-oxobutanoate hydroxymethyltransferase: panB (NCG89_07865).
3) 2-Dehydropantoate <=> (R)-Pantoate. (R)-Pantoate + NADP+ <=> 2-Dehydropantoate + NADPH + H+ (R02472, EC 1.1.1.169). Catalysed by 2-dehydropantoate 2-reductase: NCG89_05025, NCG89_05465.
4) New starting compound: L-Aspartate => beta-Alanine. L-Aspartate <=> beta-Alanine + CO2 (R00489, EC 4.1.1.11). Catalysed by aspartate 1-decarboxylase: NCG89_07875.
5) (R)-Pantoate + beta-Alanine => Pantothenate. ATP + (R)-Pantoate + beta-Alanine <=> AMP + Diphosphate + Pantothenate (R02473, EC 6.3.2.1). Catalysed by pantoate--beta-alanine ligase: panC (NCG89_07870).

## Further reactions
* D-4'-Phosphopantothenate => (R)-4'-Phosphopantothenoyl-L-cysteine. CTP + D-4'-Phosphopantothenate + L-Cysteine <=> CMP + Diphosphate + (R)-4'-Phosphopantothenoyl-L-cysteine (R04231, EC 6.3.2.5). Catalysed by phosphopantothenoylcysteine decarboxylase / phosphopantothenate---cysteine ligase: coaBC (NCG89_08785).
* (R)-4'-Phosphopantothenoyl-L-cysteine => Pantetheine 4'-phosphate. (R)-4'-Phosphopantothenoyl-L-cysteine <=> Pantetheine 4'-phosphate + CO2 (R03269, EC 4.1.1.36). Catalysed by phosphopantothenoylcysteine decarboxylase / phosphopantothenate---cysteine ligase: coaBC.
* Pantetheine 4'-phosphate <=> Dephospho-CoA. ATP + Pantetheine 4'-phosphate <=> Diphosphate + Dephospho-CoA (R03035, EC 2.7.7.3). Catalysed by pantetheine-phosphate adenylyltransferase: coaD (NCG89_11420).
* Dephospho-CoA => CoA. ATP + Dephospho-CoA <=> ADP + CoA (R00130, EC 2.7.1.24). Catalysed by dephospho-CoA kinase: coaE (NCG89_05670).
* 3-Aminopropanal => beta-Alanine. 3-Aminopropanal + NAD+ + H2O <=> beta-Alanine + NADH + H+ (R00904, EC 1.2.1.3). Catalysed by aldehyde dehydrogenase (NAD+): NCG89_10520, NCG89_13675, NCG89_15650.
* Pantetheine 4'-phosphate <=> Dephospho-CoA. Dephospho-CoA + H2O <=> Pantetheine 4'-phosphate + AMP (R03036, EC 3.6.1.9). Catalysed by nucleoside triphosphate diphosphatase: mazG (NCG89_02465).
* Pyruvate => (S)-2-Acetolactate. (S)-2-Acetolactate + CO2 <=> 2 Pyruvate (R00226, EC 2.2.1.6). Catalysed by acetolactate synthase I/II/III large subunit: NCG89_05190; acetolactate synthase I/III small subunit: ilvN (NCG89_05185).
* (S)-2-Acetolactate => (R)-2,3-Dihydroxy-3-methylbutanoate. (R)-2,3-Dihydroxy-3-methylbutanoate + NADP+ <=> (S)-2-Acetolactate + NADPH + H+ (R04439, EC 1.1.1.86). Catalysed by ketol-acid reductoisomerase: ilvC (NCG89_04230).
* (R)-2,3-Dihydroxy-3-methylbutanoate => 3-Methyl-2-oxobutanoic acid. (R)-2,3-Dihydroxy-3-methylbutanoate <=> 3-Methyl-2-oxobutanoic acid + H2O (R04441, EC 4.2.1.9). Catalysed by dihydroxy-acid dehydratase: ilvD (NCG89_10400).

## Compounds on the reference map, across all species
CoA; Pyruvate; L-Aspartate; Adenosine 3',5'-bisphosphate; L-Cysteine; beta-Alanine; Uracil; 3-Methyl-2-oxobutanoic acid; L-Valine; Acyl-carrier protein; 5,6-Dihydrouracil; (R)-Pantoate; Spermine; Pantetheine; Pantothenate; Dephospho-CoA; 2-Dehydropantoate; (R)-4-Dehydropantoate; (R)-3,3-Dimethylmalate; Pantetheine 4'-phosphate; 3-Ureidopropionate; D-4'-Phosphopantothenate; Apo-[acyl-carrier protein]; N-((R)-Pantothenoyl)-L-cysteine; (R)-2,3-Dihydroxy-3-methylbutanoate; (R)-4'-Phosphopantothenoyl-L-cysteine; 3-Aminopropanal; Pantothenol; (S)-2-Acetolactate; (R)-4-Phosphopantoate

## Modules complete in this genome
* Valine/isoleucine biosynthesis, pyruvate => valine / 2-oxobutanoate => isoleucine (M00019)
* Pantothenate biosynthesis, valine/L-aspartate => pantothenate (M00119)

## Related pathways
* Glycolysis / Gluconeogenesis; Pyrimidine metabolism; Alanine, aspartate and glutamate metabolism; Cysteine and methionine metabolism; Arginine and proline metabolism; beta-Alanine metabolism; Propanoate metabolism
